AGORA2 Enterococcus faecalis ERR2221314: Glyoxylate and dicarboxylate metabolism
Organism: Enterococcus faecalis ERR2221314
3 reactions and 2 genes.

reaction | equation | compartment | EC | gene rule | PMID
Phosphoglycolate Phosphatase | 2-phosphonatoglycolate(3-) + H2O -> glycolate + phosphate | cytosol | 3.1.3.18 | ERR2221314.contigs.RAST.CDS.314 | -
tartronate semialdehyde reductase irreversible | 2-Hydroxy-3-oxopropanoate + H+ + NADH -> D-glycerate + NAD+ | cytosol | - | ERR2221314.contigs.RAST.CDS.136 | -
tartronate semialdehyde reductase, NADP | 2-Hydroxy-3-oxopropanoate + H+ + NADPH <-> D-glycerate + NADP+ | cytosol | 1.1.1.60 | ERR2221314.contigs.RAST.CDS.136 | -